Organism: Utricularia gibba
Source: MapMan bin assignment (PLAZA 5.0)

Genes assigned to this bin (3):
- unitig_32.g11492
- unitig_32.g11493
- unitig_85.g27408

MapMan bin: Coenzyme metabolism > tetrahydrofolate metabolism > p-aminobenzoate biosynthesis > aminodeoxychorismate lyase
Identifier: 7.5.1.2
Parent bin: Coenzyme metabolism > tetrahydrofolate metabolism > p-aminobenzoate biosynthesis
